Nuclear receptors meta-pathway
Mus musculus pathway, WikiPathways WP2882
This pathway was inferred from Homo sapiens pathway WP2882.gpml (WP2882_r126680) with a 93.0% conversion rate.
Classified as: transcription factor mediated signaling pathway; regulatory pathway

In the field of molecular biology, nuclear receptors are a class of proteins found within cells that are responsible for sensing steroid and thyroid hormones and certain other molecules. In response, these receptors work with other proteins to regulate the expression of specific genes, thereby controlling the development, homeostasis, and metabolism of the organism.

Nuclear receptors have the ability to directly bind to DNA and regulate the expression of adjacent genes, hence these receptors are classified as transcription factors. The regulation of gene expression by nuclear receptors generally only happens when a ligand is present. More specifically, ligand binding to a nuclear receptor results in a conformational change in the receptor, which, in turn, activates the receptor, resulting in up- or down-regulation of gene expression.

A unique property of nuclear receptors that differentiates them from other classes of receptors is their ability to directly interact with and control the expression of genomic DNA. As a consequence, nuclear receptors play key roles in both embryonic development and adult homeostasis. Nuclear receptors may be classified according to either mechanism or homology.
[From Wikipedia, the free encyclopedia]

Steps of the pathway:
- CAR/PXR Ligand leads to Nr1i2
- CAR/PXR Ligand leads to Nr1i3
- LXR ligand leads to Nr1h3
- Nr1h3 leads to Ligand [nucleus]
- Nr1h3 inhibits [fatty acid transport] [nucleus]
- AhR Ligand leads to Ahr
- PPAR alpha ligand leads to Ppara
- Ppara leads to PPRE (Ppara:Rxra:Ligand:Co-activators complex)
- Ppara inhibits Srebf1 [nucleus]
- Src:Aip:Ahr:Hsp90aa1:Ptges3 complex leads to Hsp90aa1
- Src:Aip:Ahr:Hsp90aa1:Ptges3 complex leads to (Aip, Src, Ptges3)
- Src:Aip:Ahr:Hsp90aa1:Ptges3 complex leads to Ahr:Ligand complex
- Dnajc7:Nr1i3:Hsp90aa1 complex leads to Hsp90aa1
- Dnajc7:Nr1i3:Hsp90aa1 complex leads to Dnajc7
- Dnajc7:Nr1i3:Hsp90aa1 complex leads to Nr1i3:Ligand complex
- Nr1i3:Ligand complex leads to PBREM (Rxra:Nr1i3:Ligand complex)
- Cdc37 leads to Src:Cdc37 complex (dashed line)
- Src leads to Src
- Src leads to Egfr (dashed line)
- Egfr leads to [EGFR pathway]
- [EGFR pathway] leads to Tnf [nucleus]
- Tnf [nucleus] inhibits Cyp1a1 [nucleus]
- Tnf [nucleus] leads to Cyp1b1 [nucleus]
- Ahr leads to Arnt:Ahr:Ligand complex
- Arnt:Ahr:Ligand complex leads to XRE (Arnt:Ahr:Ligand complex)
- Nr1h3:Ligand complex leads to LXRE (Nr1h3:Ligand:Rxra complex)
- Arnt [nucleus] -- Arnt:Ahr:Ligand complex
- Co-activators [nucleus] binds PPRE (Ppara:Rxra:Ligand:Co-activators complex)
- Ahrr [nucleus] inhibits XRE (Arnt:Ahr:Ligand complex)
- Nfe2l2 [nucleus] leads to Nfe2l2 [nucleus]
- Nfe2l2 [nucleus] leads to Nfe2l2
- Nr1h3 [nucleus] leads to Nr1h3 [nucleus]
- Nr1h3 [nucleus] leads to Nr1h3
- ER ligand leads to Esr1
- Esr1 leads to Esr1:Ligand complex
- Esr1:Ligand complex leads to 2xEsr1:2xLigand complex
- 2xEsr1:2xLigand complex leads to ERE (2xEsr1:2xLigand complex)
- Nr1i2 [nucleus] leads to Nr1i2
- Nr1i2 leads to Hsp90aa1:Nr1i2:Dnajc7 complex
- Hsp90aa1:Nr1i2:Dnajc7 complex leads to Hsp90aa1
- Hsp90aa1:Nr1i2:Dnajc7 complex leads to Dnajc7
- Hsp90aa1:Nr1i2:Dnajc7 complex leads to Nr1i2:Ligand complex
- Nr1i2:Ligand complex leads to XRE (Rxra:Nr1i2:Ligand complex)
- Nr1i3 [nucleus] leads to Nr1i3
- Nr1i3 leads to Nr1i3
- Ppara [nucleus] leads to Ppara [nucleus]
- Ppara [nucleus] leads to Ppara
- Rxra [nucleus] leads to Rxra [nucleus]
- Rxra [nucleus] -- PPRE (Ppara:Rxra:Ligand:Co-activators complex)
- Rxra [nucleus] -- PBREM (Rxra:Nr1i3:Ligand complex)
- Rxra [nucleus] -- XRE (Rxra:Nr1i2:Ligand complex)
- Rxra [nucleus] -- LXRE (Nr1h3:Ligand:Rxra complex)
- GR ligand leads to Nr3c1:Hsp90aa1:Ptges3 complex
- Nr3c1:Hsp90aa1:Ptges3 complex leads to Nr3c1:Ligand complex
- Nr3c1:Hsp90aa1:Ptges3 complex leads to (Hsp90aa1, Ptges3)
- Nr3c1:Ligand complex leads to 2xNr3c1:2xLigand complex
- 2xNr3c1:2xLigand complex leads to Ligand; Ligand; GRE (2xNr3c1 complex)
- 2xNr3c1:2xLigand complex inhibits Nfkb2 [nucleus]
- 2xNr3c1:2xLigand complex inhibits Jun [nucleus]
- 2xNr3c1:2xLigand complex leads to nGRE (2xNr3c1:2xLigand complex)
- VDR ligand leads to Vdr
- Vdr leads to Vdr:Ligand complex
- Vdr:Ligand complex inhibits FXR Target genes [nucleus]
- Vdr:Ligand complex leads to VDRE (Vdr:Ligand:Rxra complex) (with Rxra [nucleus])
- Nr0b2 [nucleus] inhibits (Cyp8b1, Cyp7a1)
- Nfe2l2:Ligand complex leads to ARE (Rxra:Ligand:Nfe2l2 complex)
- FXR ligand leads to Nr1h4
- Nr1h4 leads to Nr1h4:Ligand complex
- Nr1h4:Ligand complex leads to Nr1h4:Rxra:Ligand complex (with Rxra [nucleus])
- Nr1h4:Rxra:Ligand complex leads to FXRE (Nr1h4:Rxra:Ligand complex)
- NRF2 ligand leads to Keap1:Nfe2l2 complex
- Keap1:Nfe2l2 complex leads to Nfe2l2 [nucleus] + Keap1
- Keap1:Nfe2l2 complex leads to degradation

Also drawn, without a connecting line: Coregulators (Srpx2, Ncoa3, Nrip1, Psmc5, Ppargc1a, Ncoa1, Ncoa2); (Ktn1, Nav3, Amigo2, Pmp2); (CYP2B6, Cyp3a13, [Drug and steroid metabolism]); (Tsc22d3, Thbd, Ccl20, Alox5ap, [Inflammation]); (Spry1, Tnfaip3, Birc3, S100P, Gadd45b, Snai2, Mfge8, Cdkn1c, Birc2, [Growth and apoptosis]); (UGT1A3, Ugt1a8, Ugt1a5, Ugt1a6a, Ugt1a1, [Phase 2 metabolism]); (Cyp1a1, Cyp1b1, Cyp1a2, [Drug and steroid metabolism]); (Stat3, [Cell proliferation and apoptosis]); (Ugt1a8, UGT1A3, Ugt1a5, Ugt1a6a, Ugt1a1, [Phase 2 metabolism]); (Slc26a2, Slc19a2, MT1IP, Stom, Scnn1a, [Transport]); (CYP2B6, CYP2C9, Cyp3a13, [Drug and steroid metabolism]); (Pdk4, Acox1, Gpam, Pck1, [Metabolism]); (Ugt1a8, [Phase 2 metabolism]); (Sertad2, Fgfbp1, Serpinb9f, Cul1, [Growth and apoptosis]); (Sult2a6, Sult5a1, Cyp4a32, Alas1, Ehhadh, Foxo1); (Abcc3, Abcb1b, Abcc2 (Gm10768), [Multi-drug resistance]); (Hsp90aa1, Dnajb1, Hspa1a, Serpina1b, G6pd2, Hsp90ab1, Sqstm1, Pgd, Me1, Hmox1); Coregulators (Sp1, Jun); (Cyp3a13, Cyp2a5, CYP2B6, GSTA2, CYP2C9, CYP2C19, [Drug and steroid metabolism]); (Cyp3a13, CYP2C9, [Drug and steroid metabolism], Cyp2a5, CYP2C19, GSTA2, CYP2B6); (CCL2, Ptgs2, Il11, Pde4b, [Inflammation]); Co-activators; TATA box (Ncoa1, Ep300); (Abcc4, Abcb1b, Abcc2 (Gm10768), Abcc3, [Multi-drug resistance]); (B3gnt5, Angptl4, MGAM, Etnk2, [Metabolism]); (Slc7a11, Gpx3, Txn1, Sod3, Txnrd3, Gsr, Ftl1, Srxn1, Gpx2, Txnrd1, Fth1, Prdx6, Prdx1, Ggt1, Gclc, [Antioxidant proteins], Gclm, Blvrb); Coregulators (Ncoa1, Ncoa2, Smc1a, Sp1, Ncoa6, Ppargc1a); Coregulators (Smarca1, Src, Gcc1, Kat2b, Ep300); (Epha2, Tgfb2, Hbegf, Epha3, Tgfa, Pdgfb, Tgfb1, Hgf, Egr1, Tgfbr2, Fgf13, Ager, Nrg1, [Growth factors and receptors]); (SLC2A11, Slc2a1, Slc2a6, Slc2a10, Slc2a9, Abcc3, Abcc5, Slc2a7, Slc2a13, Slc2a4, Slc2a2, Abcc4, Slc2a8, Slc2a12, SLC2A14, Abcc2 (Gm10768), Slc2a5, SLC2A3, [Transport], Slc5a2, Slc5a1, Slc5a4b, Slc5a10, Slc5a9, Slc5a6, Slc5a11, Slc5a12, Slc5a3, Slc5a7, Slc5a8, Slc5a5, Slc6a2, Slc6a1, Slc6a4, Slc6a11, Slc6a9, Slc6a6, Slc6a13, SLC6A14, Slc6a3, Slc6a7, Slc6a8, Slc6a5, Slc6a16, Slc6a15, Slc6a18, Slc6a20a, Slc6a17, Slc6a19, Slc39a2, Slc39a1, Slc39a4, Slc39a10, Slc39a9, Slc39a6, Slc39a11, Slc39a12, Slc39a3, Slc39a7, Slc39a8, Slc39a5, Slc39a13, Slc39a14); (Ppard (1810013A23Rik), Mafg, [Transcription factors], Maff, Nfe2l2); (Abcg5, Abcg8, [Multi-drug resistance]); (UGT1A3, GSTA2, Ugt1a1, GSTA1, UGT2B7, Ugt1a8, GSTA3, Mgst3, Mgst2, Gstt2, GSTA4, Gsta3, GSTT1, Gstp2, Ugt1a5, Ugt1a6a, [Phase 2 proteins], GSTM5, Gstm3, Gstm7, Gstm5, Gstm4); ([Phase 2 metabolism], Ugt1a1, Ugt1a5, Ugt1a6a, Ugt1a8, UGT1A3); (Slco1b2, Foxo1, Cyp4a32, Sult2a6); (Cyp7a1, Fasn, Scd4); ([Cell proliferation and differentiation], Cdkn1b, Jund, Igfbp1, Jun, Il2, Hes1); (Cyp7a1, Sult2a6); (Il17b, Tgfb1, Il12a, Il12b, Ifng, Il1b, [Inflammation], Serpinb2, Mgst1); (Cavin2, Srgn, Adgrf4, Gpr153, Gm28035 (Lrrc8a), Dnajc15, Tns4, Abhd2, Spink13, Prrg4); (Rgs2, Fgd4, Edn2,
Sec14l1, Pou5f1, Epb41l4b, Cdc42ep3, Cpeb4, Ppp1r14c, Akap13, Tgfbr3, Ankrd1, Dner, [Signal transduction]); (Zic2, Bhlhe40, Arl5b, Ackr3, Enc1, Plk2, [Signal transduction]); Ehhadh; (Cyp2a5, Ces1c, Ptgr1, Cbr1, Aldh3a1, Cyp4a32, Ces5a, Nqo1, Adh7, Ces2f, Ces4a, Cbr3, Ces3b, [Phase 1 proteins]); Unknown [nucleus]; Ptpa [nucleus]; Klk15 [nucleus]; Scp2 [nucleus]; Acaa1b [nucleus]; Dbi [nucleus]; Fabp1 [nucleus]; Slc27a1 [nucleus]; Cyp4a32 [nucleus]; Apoa1 [nucleus]; Cpt1a [nucleus]; Apoa2 [nucleus]; Cpt2 [nucleus]; Apoc3 [nucleus]; Acadm [nucleus]; Apoa5 [nucleus]; Pltp [nucleus]; Cyp7a1 [nucleus]; Cyp8b1 [nucleus]; Ccnd1 [nucleus]; Cdk1 [nucleus]; Cdk4 [nucleus]; Myc [nucleus]; Cyp3a13 [nucleus]; Fgf15 [nucleus]; Sult2a6 [nucleus]; UGT2B4 [nucleus]; Irs2 [nucleus]; Fkbp5 [nucleus]; Ip6k3 [nucleus]; Ppargc1a [nucleus]; Abcb4 [nucleus]; Nr0b2 [nucleus]; Abcb11 [nucleus]; Slc27a5 [nucleus]; Slc10a1 [nucleus]; Baat [nucleus]; Slco2b1 [nucleus]

Gene products (302): Slc7a11, Cyp2a5, Hsp90aa1, Il17b, Slc26a2, Nr3c1, Keap1, Ccl2, Spry1, 1810013A23Rik, Smarca1, Cavin2, Cyp3a13, Ncoa1, Epha2, Nr0b2, Tgfb2, Ktn1, Hbegf, Ces1c, Srgn, Ptgr1, Ppargc1a, Pdk4, Zic2, Tsc22d3, Abcb11, Ncoa2, Smc1a, Rgs2, Cbr1, Cyp1a1, Tgfb1, Bhlhe40, Arl5b, Il12a, Gsta2, Slc2a1, Epha3, Adgrf4, Baat, Gpx3, Ugt1a1, Tnfaip3, Aldh3a1, Src, Ugt1a8, B3gnt5, Fgd4, Abcc3, Mafg, Gpr153, Tgfa, Slc2a6, Dnajb1, Sp1, Cyp7a1, Cyp4a32, Ces3b, Sult2a6, Cap2, Gsta1, Ptgs2, Thbd, Cyp8b1, Il12b, Ifng, Ppara, Ces5a, Ccl20, Nav3, Edn2, Angptl4, Acox1, Pdgfb, Abcb1b, Slco2b1, Txn1, Gsta3, Ip6k3, Sec14l1, Slc7a5, Nfe2l2, Hspa1a, Abcg5, Irs2, Sod3, Pou5f1, Abcb4, Slc2a10, Il11, Dnajc7, Cyp1b1, Nfkb2, Mgst3, Txnrd3, Gsr, Nr1h4, Slc19a2, Il1b, Fkbp5, Ncoa6, Cyp1a2, Mgst2, Mgam, Maff, Gstt2, Ftl1, Lrrc8a, Srxn1, Epb41l4b, Cdc42ep3, Birc3, Sertad2, Hgf, Gsta4, Slc10a1, Gpx2, Gm10768, Gpam, Ugt1a5, Sult5a1, Dnajc15, Jun, Slc2a9, Egr1, Etnk2, Gadd45b, Snai2, Cpeb4, Serpina1b, Txnrd1, Pck1, Fth1, Stat3, Nqo1, Junb, G6pd2, Ackr3, Amigo2, Adh7, Mfge8, Slc27a5, Tgfbr2, Prdx6, Prdx1, Stom, Scnn1a, Myof, Ggt1, Hsp90ab1, Nr1i3, Enc1, Ppp1r14c, Ces2f, Alox5ap, Sqstm1, Gclc, Gcc1, Ces4a, Fgf13, Pde4b, Abcc5, Slc2a7, Nr1h3, Slc2a13, Pgd, Slc2a4, Fasn, Gclm, Ager, Acaa1b, Cdkn1c, Rxra, Blvrb, Fgfbp1, Srebf1, Ugt1a6a, Serpinb2, Slc2a2, Birc2, Pmp2, Akap13, Tns4, Nrg1, Kat2b, Gstt1, Me1, Abcc4, Hmox1, Polk, Alas1, Slc2a8, Cbr3, Esr1, Slc2a12, Gstp2, Ptpa, Ep300, Tgfbr3, Ankrd1, Abhd2, Spink13, Serpinb9f, Ehhadh, Cul1, Dner, Plk2, Abcg8, Prrg4, Mgst1, Slc2a5, Slc2a3, Fgf15, Ahrr, Cdkn1b, Aip, Ahr, Jund, Igfbp1, Bax, Egfr, Tnf, Ptges3, Il2, Hes1, Arnt, Cdc37, Scp2, Cpt1a, Apoc3, Fabp1, Ccnd1, Pltp, Dbi, Apoa2, Cpt2, Apoa1, Acadm, Cdk4, Myc, Slc27a1, Klk15, Apoa5, Cdk1, Slco1b2, Nr1i2, Srpx2, Ncoa3, Foxo1, Nrip1, Psmc5, Vdr, Gstm5, Gstm3, Gstm7, Gstm4, Slc5a2, Slc5a1, Slc5a4b, Slc5a10, Slc5a9, Slc5a6, Slc5a11, Slc5a12, Slc5a3, Slc5a7, Slc5a8, Slc5a5, Slc6a2, Slc6a1, Slc6a4, Slc6a11, Slc6a9, Slc6a6, Slc6a13, Slc6a14, Slc6a3, Slc6a7, Slc6a8, Slc6a5, Slc6a16, Slc6a15, Slc6a18, Slc6a20a, Slc6a17, Slc6a19, Slc39a2, Slc39a1, Slc39a4, Slc39a10, Slc39a9, Slc39a6, Slc39a11, Slc39a12, Slc39a3, Slc39a7, Slc39a8, Slc39a5, Slc39a13, Slc39a14, Scd4

Small molecules: Ligand (Wikidata Q899107)

Linked pathways: Bile acid neosynthesis; Bile acid & xenobiotics transport; Transcription factors; Phase 2 metabolism; Drug and steroid metabolism; Cell proliferation and differentiation; Metabolism; Cell proliferation and apoptosis; Antioxidant proteins; bile acid conjugation; Inflammation; EGFR pathway; Hepatocyte proliferation; mitochondrial omega-oxidation; Cholesterol catabolism; peroxisomal beta-oxidation; lipoprotein metabolism; fatty acid transport; mitochondrial beta-oxidation; Bile acid detoxification; Growth and apoptosis; Signal transduction; Transport; Nuclear receptors; Multi-drug resistance; Phase 1 proteins; Phase 2 proteins; Growth factors and receptors
Diagram labels: TATA box; CAR target genes; PXR target genes; PPAR alpha target genes; AhR target genes; Other; LXR target genes; ER target genes; GR stimulatory target genes; GR inhibitory target genes; NRF2 target genes; VDR target genes
Notes on components:
- Cyp7a1: is not affected in human
- Sult5a1: during fasting
- Ptpa: plays a role in translocation of CAR
- Ligand: Omeprazole, TCDD, PCB
- [Hepatocyte proliferation]: in mice (possibly also in humans?)
Literature for components:
- Il17b: PMID 20619336
- Nr3c1: PMID 12573484
- [Bile acid neosynthesis]: PMID 20399894
- CYP2B6: PMID 15581595
- Cyp3a13: PMID 18288955
- [Bile acid & xenobiotics transport]: PMID 20399894
- Nr0b2: PMID 15581595
- Ppargc1a: PMID 15581595
- UGT1A3: PMID 21420387
- Tgfb1: PMID 12573486
- Il12a: PMID 16289099
- CYP2C9: PMID 18288955
- Ugt1a1: PMID 21420387
- Ugt1a8: PMID 21420387
- Abcc3: PMID 15581595
- Cyp7a1: PMID 15581595
- Ces3b: PMID 15598615
- Cap2: PMID 15598615
- Il12b: PMID 16289099
- Ifng: PMID 16289099
- [Transcription factors]: PMID 19321346
- UGT2B7: PMID 21420387
- Sult2a6: PMID 17595319
- Abcb1b: PMID 12611900
- Slc7a5: PMID 20619336
- Cyp2a5: PMID 12611900
- Abcg5: PMID 21908933
- Nr1h4: PMID 20399894
- Il1b: PMID 12573486
- Cyp7a1: PMID 19106115
- Gpx2: PMID 15923610
- Abcc2 (Gm10768): PMID 15581595
- Ugt1a5: PMID 21420387
- Sult5a1: PMID 15004031
- Nqo1: PMID 21189866
- Junb: PMID 12573486
- CYP2C19: PMID 18288955
- Myof: PMID 20619336
- [Antioxidant proteins]: PMID 19321346
- Cyp3a13: PMID 15581595
- Cyp4a32: PMID 15581595
- [bile acid conjugation]: PMID 20399894
- Nr1h3: PMID 21908933
- Fasn: PMID 15581595
- Acaa1b: PMID 14999402
- Rxra: PMID 15610735, 11803135
- Srebf1: PMID 15581595
- Ugt1a6a: PMID 21420387
- Serpinb2: PMID 12573486
- Polk: PMID 12573486
- Alas1: PMID 12611900
- GSTA2: PMID 12611900
- Sult2a6: PMID 14978251
- Esr1: PMID 21124311
- CYP2B6: PMID 18288955
- Ehhadh: PMID 15581595
- Cyp2a5: PMID 18288955
- Abcg8: PMID 21908933
- Mgst1: PMID 17944540
- Fgf15: PMID 15581595
- Ugt1a1: PMID 11343253
- Ugt1a6a: PMID 21420387, 18288955, 17266942
- Ahrr: PMID 12573486
- Cdkn1b: PMID 12573486
- Cyp1b1: PMID 12573486, 18288955, 17266942, 15598615, 20619336
- Ugt1a1: PMID 21420387, 18288955, 17266942
- Aldh3a1: PMID 20619336
- GSTA2: PMID 18288955, 17266942
- Jund: PMID 17952121
- Nqo1: PMID 18288955, 17266942
- Igfbp1: PMID 15496506
- Nfe2l2: PMID 17266942
- Bax: PMID 12573486
- Jun: PMID 15897893
- Cyp1a2: PMID 12573486, 18288955, 17266942, 15598615, 20619336
- Il2: PMID 11120824
- Hes1: PMID 21226706
- Cyp1a1: PMID 12573486, 20619336, 17266942, 18288955, 15598615
- Ugt1a8: PMID 21420387, 14999402
- Nr1h3: PMID 14999402
- Scp2: PMID 14999402
- Cpt1a: PMID 14999402
- Apoc3: PMID 14999402
- Fabp1: PMID 14999402
- Ccnd1: PMID 14999402
- Pltp: PMID 14999402
- Dbi: PMID 14999402
- Apoa2: PMID 14999402
- Cpt2: PMID 14999402
- Apoa1: PMID 14999402
- Cyp4a32: PMID 14999402
- Acadm: PMID 14999402
- Cdk4: PMID 14999402
- Cyp7a1: PMID 14999402
- Myc: PMID 14999402
- Slc27a1: PMID 14999402
- Klk15: PMID 14999402
- Apoa5: PMID 14999402
- Cdk1: PMID 14999402
- Cyp8b1: PMID 14999402
- Slco1b2: PMID 19129222
- Foxo1: PMID 15340055
- Cyp4a32: PMID 19129222
- Ugt1a1: PMID 19129222
- Abcc4: PMID 19129222
- GSTA2: PMID 19129222
- Abcb1b: PMID 19129222
- Nr3c1: PMID 12573484, 15541765
- CYP2C9: PMID 15581595
- [Bile acid detoxification]: PMID 20399894
- [Inflammation]: PMID 15501915
- [Growth and apoptosis]: PMID 15501915
- [Signal transduction]: PMID 15501915
- [Metabolism]: PMID 15501915
- [Transport]: PMID 15501915
- [Phase 1 proteins]: PMID 19321346
- [Phase 2 proteins]: PMID 19321346
- [Transport]: PMID 19321346
- [Growth factors and receptors]: PMID 19321346
References:
- Maglich JM et al. (2003) Identification of a novel human constitutive androstane receptor (CAR) agonist and its use in the identification of CAR target genes. J Biol Chem. PMID 12611900
- Banning A et al. (2005) The GI-GPx gene is a target for Nrf2. Mol Cell Biol. PMID 15923610
- Smoak KA et al. (2004) Mechanisms of glucocorticoid receptor signaling during inflammation. Mech Ageing Dev. PMID 15541765
- Handschin C et al. (2005) Regulatory network of lipid-sensing nuclear receptors: roles for CAR, PXR, LXR, and FXR. Arch Biochem Biophys. PMID 15581595
- Hashimoto K et al. (2011) Crosstalk of thyroid hormone receptor and liver X receptor in lipid metabolism and beyond [Review]. Endocr J. PMID 21908933
- Xu RX et al. (2004) A structural basis for constitutive activity in the human CAR/RXRalpha heterodimer. Mol Cell. PMID 15610735
- Weiss C et al. (2008) TCDD deregulates contact inhibition in rat liver oval cells via Ah receptor, JunD and cyclin A. Oncogene. PMID 17952121
- Nilsson S et al. (2011) Estrogen receptors: therapies targeted to receptor subtypes. Clin Pharmacol Ther. PMID 21124311
- Gadaleta RM et al. (2010) Bile acids and their nuclear receptor FXR: Relevance for hepatobiliary and gastrointestinal disease. Biochim Biophys Acta. PMID 20399894
- Drocourt L et al. (2002) Expression of CYP3A4, CYP2B6, and CYP2C9 is regulated by the vitamin D receptor pathway in primary human hepatocytes. J Biol Chem. PMID 11991950
- Hockley SL et al. (2007) AHR- and DNA-damage-mediated gene expression responses induced by benzo(a)pyrene in human cell lines. Chem Res Toxicol. PMID 17944540
- Rodriguez-Sosa M et al. (2005) Over-production of IFN-gamma and IL-12 in AhR-null mice. FEBS Lett. PMID 16289099
- Kodama S et al. (2004) Nuclear receptors CAR and PXR cross talk with FOXO1 to regulate genes that encode drug-metabolizing and gluconeogenic enzymes. Mol Cell Biol. PMID 15340055
- Cai Y et al. (2002) The role of hepatocyte RXR alpha in xenobiotic-sensing nuclear receptor-mediated pathways. Eur J Pharm Sci. PMID 11803135
- Han S et al. (2009) Mechanism of vitamin D receptor inhibition of cholesterol 7alpha-hydroxylase gene transcription in human hepatocytes. Drug Metab Dispos. PMID 19106115
- Lindsey S et al. (2011) The aryl hydrocarbon receptor (AHR) transcription factor regulates megakaryocytic polyploidization. Br J Haematol. PMID 21226706
- Mueller M et al. (2010) Nrf2 target genes are induced under marginal selenium-deficiency. Genes Nutr. PMID 21189866
- Mimura J et al. (2003) Functional role of AhR in the expression of toxic effects by TCDD. Biochim Biophys Acta. PMID 12573486
- Li AC et al. (2004) PPAR- and LXR-dependent pathways controlling lipid metabolism and the development of atherosclerosis. J Lipid Res. PMID 15489539
- Echchgadda I et al. (2007) The xenobiotic-sensing nuclear receptors pregnane X receptor, constitutive androstane receptor, and orphan nuclear receptor hepatocyte nuclear factor 4alpha in the regulation of human steroid-/bile acid-sulfotransferase. Mol Endocrinol. PMID 17595319
- Mandard S et al. (2004) Peroxisome proliferator-activated receptor alpha target genes. Cell Mol Life Sci. PMID 14999402
- Jeon MS et al. (2000) The murine IL-2 promoter contains distal regulatory elements responsive to the Ah receptor, a member of the evolutionarily conserved bHLH-PAS transcription factor family. J Immunol. PMID 11120824
- Marchand A et al. (2005) 2,3,7,8-Tetrachlorodibenzo-p-dioxin induces insulin-like growth factor binding protein-1 gene expression and counteracts the negative effect of insulin. Mol Pharmacol. PMID 15496506
- Gao H et al. (2008) Genome-wide identification of estrogen receptor alpha-binding sites in mouse liver. Mol Endocrinol. PMID 17901129
- Krogsdam AM et al. (2002) Nuclear receptor corepressor-dependent repression of peroxisome-proliferator-activated receptor delta-mediated transactivation. Biochem J. PMID 11903058
- Koehle C et al. (2007) Coordinate regulation of Phase I and II xenobiotic metabolisms by the Ah receptor and Nrf2. Biochem Pharmacol. PMID 17266942
- Pavek P et al. (2008) Xenobiotic-induced transcriptional regulation of xenobiotic metabolizing enzymes of the cytochrome P450 superfamily in human extrahepatic tissues. Curr Drug Metab. PMID 18288955
- Echchgadda I et al. (2004) Dehydroepiandrosterone sulfotransferase is a target for transcriptional induction by the vitamin D receptor. Mol Pharmacol. PMID 14978251
- Timsit YE et al. (2007) CAR and PXR: the xenobiotic-sensing receptors. Steroids. PMID 17284330
- Haarmann-Stemmann T et al. (2009) Growth factors, cytokines and their receptors as downstream targets of arylhydrocarbon receptor (AhR) signaling pathways. Biochem Pharmacol. PMID 18848820
- Pascussi JM et al. (2003) The expression of CYP2B6, CYP2C9 and CYP3A4 genes: a tangle of networks of nuclear and steroid receptors. Biochim Biophys Acta. PMID 12573484
- Rochette-Egly C et al. (2009) Dynamic and combinatorial control of gene expression by nuclear retinoic acid receptors (RARs). Nucl Recept Signal. PMID 19471584
- Wang JC et al. (2004) Chromatin immunoprecipitation (ChIP) scanning identifies primary glucocorticoid receptor target genes. Proc Natl Acad Sci U S A. PMID 15501915
- Sugatani J et al. (2001) The phenobarbital response enhancer module in the human bilirubin UDP-glucuronosyltransferase UGT1A1 gene and regulation by the nuclear receptor CAR. Hepatology. PMID 11343253
- Hayes JD et al. (2009) NRF2 and KEAP1 mutations: permanent activation of an adaptive response in cancer. Trends Biochem Sci. PMID 19321346
- Weiss C et al. (2005) TCDD induces c-jun expression via a novel Ah (dioxin) receptor-mediated p38-MAPK-dependent pathway. Oncogene. PMID 15897893
- Bock KW (2011) From differential induction of UDP-glucuronosyltransferases in rat liver to characterization of responsible ligand-activated transcription factors, and their multilevel crosstalk in humans. Biochem Pharmacol. PMID 21420387
- Hariparsad N et al. (2009) Identification of pregnane-X receptor target genes and coactivator and corepressor binding to promoter elements in human hepatocytes. Nucleic Acids Res. PMID 19129222
- Le Vee M et al. (2010) Involvement of aryl hydrocarbon receptor in basal and 2,3,7,8-tetrachlorodibenzo-p-dioxin-induced expression of target genes in primary human hepatocytes. Toxicol In Vitro. PMID 20619336
- Rowlands JC et al. (1997) Aryl hydrocarbon receptor-mediated signal transduction. Crit Rev Toxicol. PMID 9099515
- Vezina CM et al. (2004) Subchronic exposure to TCDD, PeCDF, PCB126, and PCB153: effect on hepatic gene expression. Environ Health Perspect. PMID 15598615
- Tachibana K et al. (2005) Gene expression profiling of potential peroxisome proliferator-activated receptor (PPAR) target genes in human hepatoblastoma cell lines inducibly expressing different PPAR isoforms. Nucl Recept. PMID 16197558
- Willson TM et al. (2002) PXR, CAR and drug metabolism. Nat Rev Drug Discov. PMID 12120277
- Maglich JM et al. (2004) The nuclear receptor CAR is a regulator of thyroid hormone metabolism during caloric restriction. J Biol Chem. PMID 15004031